Organism: Brevibacterium picturae. Proteins placed by automatic annotation (unreviewed entries).

Member: tRNA-guanosine(34) preQ1 transglycosylase (EC 2.4.2.29). Genes: tgt (SAMN04489751_0882, A0A1H1N8C3)
  7-aminomethyl-7-carbaguanine + guanosine(34) in tRNA = 7-aminomethyl-7-carbaguanosine(34) in tRNA + guanine [RHEA:24104]

Pathway: tRNA-queuosine biosynthesis (trna modification) in Brevibacterium picturae.
